UMP biosynthesis via salvage pathway in Comamonas terrigena

Class: Pyrimidine metabolism. Proteins placed by automatic annotation (unreviewed entries).

Sub-pathway: UMP from uracil
Step 1 of 1: uracil phosphoribosyltransferase (EC 2.4.2.9). Genes: upp (CRM82_14340, A0A2A7UWN9)
  UMP + diphosphate = 5-phospho-alpha-D-ribose 1-diphosphate + uracil [RHEA:13017]
